Butanoate metabolism in Selenihalanaerobacter shriftii ATCC BAA 73
Subsystem of EMBL GEMs Selenihalanaerobacter shriftii ATCC BAA 73, a genome-scale metabolic model of Selenihalanaerobacter shriftii ATCC BAA 73. It holds 4 reactions and 3 genes.
The model file names no subsystems; reactions are grouped by the subsystem or pathway that their identifiers have in BiGG, VMH, KEGG or MetaCyc, so a group may be only a fragment of its pathway.

1. R R  butanediol dehydrogenase, EC 1.1.1.4
   NAD+ + R R 2 3 Butanediol ⇌ H+ + NADH + R Acetoin  (cytosol)
   Genes: WP_078808812.1

2. Butyrate kinase, EC 2.7.2.7
   ATP + Butyrate (n-C4:0) → ADP + Butanoyl phosphate  (cytosol)
   Genes: WP_078810429.1

3. Phosphate butyryltransferase, EC 2.3.1.19
   Butanoyl-CoA + Phosphate ⇌ CoA + Butanoyl phosphate  (cytosol)
   Genes: WP_078811207.1

4. HCO3 equilibration reaction, EC 4.2.1.1
   CO2 + H2O ⇌ H+ + Bicarbonate  (cytosol)
   Genes: none (spontaneous)